Organism: Equus caballus

Receptors in cell-cell communication lists:
- APP: listed by ConnectomeDB2025; inferred from the human pair; PMID 31318883
- PTPRG: listed by ConnectomeDB2025; inferred from the human pair; PMID 20133774

Ligand: CNTN3